Cofactor and Prosthetic Group Biosynthesis in Lacinutrix venerupis DOK2 8
Subsystem of EMBL GEMs Lacinutrix venerupis DOK2 8, a genome-scale metabolic model of Lacinutrix venerupis DOK2 8. It holds 99 reactions and 80 genes.
The model file names no subsystems; reactions are grouped by the subsystem or pathway that their identifiers have in BiGG, VMH, KEGG or MetaCyc, so a group may be only a fragment of its pathway.

reaction | equation | compartment | EC | gene rule | PMID
ADCL: 4-aminobenzoate synthase | 4-amino-4-deoxychorismate -> 4-Aminobenzoate + H+ + Pyruvate | cytosol | 4.1.3.38 | WP_076733461.1 or WP_076733574.1 | -
DHPS2: Dihydropteroate synthase | 4-Aminobenzoate + 6-hydroxymethyl-dihydropterin pyrophosphate -> Dihydropteroate + Diphosphate | cytosol | 2.5.1.15 | WP_076732254.1 | -
DHFS: Dihydrofolate synthase | ATP + Dihydropteroate + L-Glutamate -> ADP + 7,8-Dihydrofolate + H+ + Phosphate | cytosol | 6.3.2.17 | WP_076732208.1 | -
DHFR: Dihydrofolate reductase | 7,8-Dihydrofolate + H+ + Nicotinamide adenine dinucleotide phosphate - reduced <-> Nicotinamide adenine dinucleotide phosphate + 5,6,7,8-Tetrahydrofolate | cytosol | 1.5.1.3 | WP_076734096.1 | -
DXPS: 1-deoxy-D-xylulose 5-phosphate synthase | Glyceraldehyde 3-phosphate + H+ + Pyruvate -> CO2 + 1-deoxy-D-xylulose 5-phosphate | cytosol | 2.2.1.7 | WP_076731867.1 | -
PDX5PS: Pyridoxine 5'-phosphate synthase | 1-deoxy-D-xylulose 5-phosphate + Nicotinamide adenine dinucleotide + O-Phospho-4-hydroxy-L-threonine -> CO2 + H+ + 2 H2O + Nicotinamide adenine dinucleotide - reduced + Pyridoxine 5'-phosphate + Phosphate | cytosol | - | WP_076731610.1 or (WP_076731610.1 and WP_076732009.1) | -
PDX5POi: Pyridoxine 5'-phosphate oxidase | O2 + Pyridoxine 5'-phosphate -> Hydrogen peroxide + Pyridoxal 5'-phosphate | cytosol | 1.4.3.5 | WP_076732771.1 or WP_076732825.1 | -
ALATA_D2: D-alanine transaminase | D-Alanine + Pyridoxal 5'-phosphate -> Pyridoxamine 5'-phosphate + Pyruvate | cytosol | - | WP_076732873.1 | -
HYPOE: Hypothetical enyme | H2O + Pyridoxamine 5'-phosphate -> Phosphate + Pyridoxamine | cytosol | 3.1.3.74 | - | -
PYAM5PO: Pyridoxamine 5'-phosphate oxidase | H2O + O2 + Pyridoxamine 5'-phosphate -> Hydrogen peroxide + Ammonium + Pyridoxal 5'-phosphate | cytosol | 1.4.3.5 | WP_076732771.1 or WP_076732825.1 | -
ALATA_L2: Alanine transaminase | L-Alanine + Pyridoxal 5'-phosphate -> Pyridoxamine 5'-phosphate + Pyruvate | cytosol | - | WP_076732873.1 | -
ASP1DC: Aspartate 1-decarboxylase | L-Aspartate + H+ -> Beta-Alanine + CO2 | cytosol | 4.1.1.15 | WP_013869457.1 | -
PANTS: Pantothenate synthase | Beta-Alanine + ATP + (R)-Pantoate -> AMP + H+ + (R)-Pantothenate + Diphosphate | cytosol | 6.3.2.1 | WP_076731726.1 | -
PNTK: Pantothenate kinase | ATP + (R)-Pantothenate -> D-4'-Phosphopantothenate + ADP + H+ | cytosol | 2.7.1.33 | WP_076733678.1 or WP_076734186.1 | -
ASPO6: L-aspartate oxidase | L-Aspartate + O2 -> H+ + Hydrogen peroxide + Iminoaspartate | cytosol | 1.4.3.16 | - | -
QULNS: Quinolinate synthase | Dihydroxyacetone phosphate + Iminoaspartate -> 2 H2O + Phosphate + Quinolinate | cytosol | 2.5.1.72 | - | -
NNDPR: Nicotinate-nucleotide diphosphorylase (carboxylating) | 2 H+ + 5-Phospho-alpha-D-ribose 1-diphosphate + Quinolinate -> CO2 + Nicotinate D-ribonucleotide + Diphosphate | cytosol | 2.4.2.19 | WP_076732708.1 | -
BTS3r: Biotin synthase | Dethiobiotin + 2 Sulfur <-> Biotin + Hydrogen sulfide | cytosol | 2.8.1.6 | - | -
DB4PS: 3,4-Dihydroxy-2-butanone-4-phosphate synthase | D-Ribulose 5-phosphate -> 3,4-dihydroxy-2-butanone 4-phosphate + Formate + H+ | cytosol | 4.1.99.12 | WP_076733393.1 | -
RBFSa: Riboflavin synthase | 4-(1-D-Ribitylamino)-5-aminouracil + 3,4-dihydroxy-2-butanone 4-phosphate -> 6,7-Dimethyl-8-(1-D-ribityl)lumazine + 2 H2O + Phosphate | cytosol | 2.5.1.78 | WP_076731609.1 or (WP_076731609.1 and WP_076733699.1) | -
RBFSb: Riboflavin synthase | 2 6,7-Dimethyl-8-(1-D-ribityl)lumazine -> 4-(1-D-Ribitylamino)-5-aminouracil + Riboflavin | cytosol | 2.5.1.9 | WP_076733699.1 or (WP_076731609.1 and WP_076733699.1) | -
FLVR: Flavin reductase | H+ + Nicotinamide adenine dinucleotide phosphate - reduced + Riboflavin -> Nicotinamide adenine dinucleotide phosphate + Reduced riboflavin | cytosol | 1.5.1.41 | WP_076733400.1 | -
FLVRx: Flavin reductase (NAD) | H+ + Nicotinamide adenine dinucleotide - reduced + Riboflavin -> Nicotinamide adenine dinucleotide + Reduced riboflavin | cytosol | 1.5.1.41 | WP_076733400.1 | -
RBFK: Riboflavin kinase | ATP + Riboflavin -> ADP + FMN + H+ | cytosol | 2.7.1.26 | WP_076731842.1 | -
FMNAT: FMN adenylyltransferase | ATP + FMN + H+ -> Flavin adenine dinucleotide oxidized + Diphosphate | cytosol | 2.7.7.2 | WP_076731842.1 | -
FMNRx: FMN reductase | FMN + H+ + Nicotinamide adenine dinucleotide - reduced -> Reduced FMN + Nicotinamide adenine dinucleotide | cytosol | 1.5.1.42 | WP_076733948.1 | -
E4PD: Erythrose 4-phosphate dehydrogenase | D-Erythrose 4-phosphate + H2O + Nicotinamide adenine dinucleotide <-> 4-Phospho-D-erythronate + 2 H+ + Nicotinamide adenine dinucleotide - reduced | cytosol | 1.2.1.72 | WP_076732087.1 or WP_076733132.1 | -
PERD: Erythronate 4-phosphate (4per) dehydrogenase | 4-Phospho-D-erythronate + Nicotinamide adenine dinucleotide <-> H+ + Nicotinamide adenine dinucleotide - reduced + 2-Oxo-3-hydroxy-4-phosphobutanoate | cytosol | 1.1.1.290 | WP_076731835.1 | -
OHPBAT: O-Phospho-4-hydroxy-L-threonine:2-oxoglutarate aminotransferase | L-Glutamate + 2-Oxo-3-hydroxy-4-phosphobutanoate <-> 2-Oxoglutarate + O-Phospho-4-hydroxy-L-threonine | cytosol | 2.6.1.52 | - | -
OXGDC2: 2-oxoglutarate decarboxylase | 2-Oxoglutarate + H+ + Thiamine diphosphate -> CO2 + Succinate semialdehyde-thiamin diphosphate anion | cytosol | 4.1.1.71 | - | -
SHCHCS2: 2-succinyl-6-hydroxy-2,4-cyclohexadiene 1-carboxylate synthase | Isochorismate + Succinate semialdehyde-thiamin diphosphate anion -> 2-Succinyl-6-hydroxy-2,4-cyclohexadiene-1-carboxylate + Pyruvate + Thiamine diphosphate | cytosol | - | WP_076733340.1 | -
SUCBZS: O-succinylbenzoate-CoA synthase | 2-Succinyl-6-hydroxy-2,4-cyclohexadiene-1-carboxylate -> H2O + O-Succinylbenzoate | cytosol | 4.2.1.113 | WP_076733334.1 | -
SUCBZL: O-succinylbenzoate-CoA ligase | ATP + Coenzyme A + O-Succinylbenzoate -> AMP + Diphosphate + O-Succinylbenzoyl-CoA | cytosol | 6.2.1.26 | WP_076733332.1 | -
NPHS: Naphthoate synthase | O-Succinylbenzoyl-CoA -> Coenzyme A + 1,4-Dihydroxy-2-naphthoate | cytosol | 4.1.3.36 | WP_076733336.1 | -
DHNAOT: 1,4-dihydroxy-2-naphthoate octaprenyltransferase | 1,4-Dihydroxy-2-naphthoate + All-trans-Octaprenyl diphosphate -> 2-Demethylmenaquinone 8 + CO2 + H+ + Diphosphate | cytosol | - | WP_076733335.1 | -
AMMQT8_2: S-adenosylmethione:2-demethylmenaquinone methyltransferase | 2-Demethylmenaquinone 8 + S-Adenosyl-L-methionine -> S-Adenosyl-L-homocysteine + H+ + Menaquinone 8 | cytosol | - | WP_076734044.1 | -
DHNAOT4: 1,4-dihydroxy-2-naphthoate octaprenyltransferase | 1,4-Dihydroxy-2-naphthoate + H+ + All-trans-Octaprenyl diphosphate -> 2-Demethylmenaquinol 8 + CO2 + Diphosphate | cytosol | 2.5.1.74 | WP_076733335.1 | -
AMMQLT8: S-adenosylmethione:2-demthylmenaquinole methyltransferase (menaquinone 8) | 2-Demethylmenaquinol 8 + S-Adenosyl-L-methionine -> S-Adenosyl-L-homocysteine + H+ + Menaquinol 8 | cytosol | 2.1.1.163 | WP_076734044.1 or WP_076734136.1 | -
4HTHRS: 4-Hydroxy-L-threonine synthase | H2O + O-Phospho-4-hydroxy-L-threonine -> 4-Hydroxy-L-threonine + Phosphate | cytosol | 4.2.3.1 | WP_076732821.1 | -
4HTHRK: 4-Hydroxy-L-threonine kinase | 4-Hydroxy-L-threonine + ATP -> ADP + H+ + O-Phospho-4-hydroxy-L-threonine | cytosol | 2.7.1 | WP_076732822.1 | -
GDPDPK: GDP diphosphokinase | ATP + GDP -> AMP + H+ + Guanosine 3',5'-bis(diphosphate) | cytosol | 2.7.6.5 | WP_076733779.1 | -
PPGPPDP: Guanosine-3',5'-bis(diphosphate) 3'-diphosphatase | H2O + Guanosine 3',5'-bis(diphosphate) -> GDP + Diphosphate | cytosol | 3.1.7.2 | WP_076732330.1 | -
GLUCYS: Gamma-glutamylcysteine synthetase | ATP + L-Cysteine + L-Glutamate -> ADP + Gamma-L-Glutamyl-L-cysteine + H+ + Phosphate | cytosol | 6.3.2.2 | - | -
GTHS: Glutathione synthetase | ATP + Gamma-L-Glutamyl-L-cysteine + Glycine -> ADP + Reduced glutathione + H+ + Phosphate | cytosol | 6.3.2.3 | WP_076733152.1 or WP_076733157.1 | -
GTHOr: Glutathione oxidoreductase | Oxidized glutathione + H+ + Nicotinamide adenine dinucleotide phosphate - reduced <-> 2 Reduced glutathione + Nicotinamide adenine dinucleotide phosphate | cytosol | 1.8.1.7 | WP_076731629.1 | -
GTHRDHpp: Glutathione hydralase (periplasmic) | Reduced glutathione + H2O -> Cys-Gly + L-Glutamate | periplasm | 3.4.19, 3.4.19.13 | WP_076732865.1 | -
GTPCI: GTP cyclohydrolase I | GTP + H2O -> 2-Amino-4-hydroxy-6-(erythro-1,2,3-trihydroxypropyl)dihydropteridine triphosphate + Formate + H+ | cytosol | 3.5.4.16 | WP_076732216.1 | -
DNTPPA: Dihydroneopterin triphosphate pyrophosphatase | 2-Amino-4-hydroxy-6-(erythro-1,2,3-trihydroxypropyl)dihydropteridine triphosphate + H2O -> Dihydroneopterin monophosphate + H+ + Diphosphate | cytosol | 3.6.1.67 | WP_076732590.1 or WP_076733409.1 or WP_076733612.1 | -
DNMPPA: Dihydroneopterin monophosphate dephosphorylase | Dihydroneopterin monophosphate + H2O -> Dihydroneopterin + Phosphate | cytosol | 3.6.1.- | WP_076733409.1 or WP_076733612.1 | -
DHNPA2r: Dihydroneopterin aldolase reversible | Dihydroneopterin <-> 6-hydroxymethyl dihydropterin + Glycolaldehyde | cytosol | 4.1.2.25 | WP_076731581.1 or WP_076732886.1 | -
HPPK2: 6-hydroxymethyl-dihydropterin pyrophosphokinase | 6-hydroxymethyl dihydropterin + ATP -> 6-hydroxymethyl-dihydropterin pyrophosphate + AMP + H+ | cytosol | 2.7.6.3 | - | -
GTPCII2: GTP cyclohydrolase II (25drapp) | GTP + 3 H2O -> 2,5-Diamino-6-(ribosylamino)-4-(3H)-pyrimidinone 5'-phosphate + Formate + 2 H+ + Diphosphate | cytosol | 3.5.4.25 | WP_076733393.1 | -
DHPPDA2: Diaminohydroxyphosphoribosylaminopryrimidine deaminase (25drapp) | 2,5-Diamino-6-(ribosylamino)-4-(3H)-pyrimidinone 5'-phosphate + H+ + H2O -> 5-Amino-6-(5'-phosphoribosylamino)uracil + Ammonium | cytosol | 3.5.4.26 | - | -
APRAUR: 5-amino-6-(5-phosphoribosylamino)uracil reductase | 5-Amino-6-(5'-phosphoribosylamino)uracil + H+ + Nicotinamide adenine dinucleotide phosphate - reduced -> 5-Amino-6-(5'-phosphoribitylamino)uracil + Nicotinamide adenine dinucleotide phosphate | cytosol | 1.1.1.193 | WP_076733565.1 or (WP_076731609.1 and WP_076733699.1) | -
PMDPHT: Pyrimidine phosphatase | 5-Amino-6-(5'-phosphoribitylamino)uracil + H2O -> 4-(1-D-Ribitylamino)-5-aminouracil + Phosphate | cytosol | 3.1.3.- | WP_076731609.1 and WP_076733699.1 | -
GTPDPK: GTP diphosphokinase | ATP + GTP -> AMP + Guanosine 3'-diphosphate 5'-triphosphate + H+ | cytosol | 2.7.6.5 | WP_076733779.1 | -
GDPTPDP: Guanosine 3'-diphosphate 5'-triphosphate 3'-diphosphatase | Guanosine 3'-diphosphate 5'-triphosphate + H2O -> GTP + Diphosphate | cytosol | 3.1.7.2 | WP_076732330.1 | -
ICHORS: Isochorismate synthase | Chorismate <-> Isochorismate | cytosol | 5.4.4.2 | WP_076733341.1 | -
IPDDI: Isopentenyl-diphosphate D-isomerase | Isopentenyl diphosphate <-> Dimethylallyl diphosphate | cytosol | 5.3.3.2 | WP_076733071.1 or WP_076733790.1 | -
DMATT: Dimethylallyltranstransferase | Dimethylallyl diphosphate + Isopentenyl diphosphate -> Geranyl diphosphate + Diphosphate | cytosol | 2.5.1.1 | WP_076731877.1 or WP_076734060.1 | -
GRTT: Geranyltranstransferase | Geranyl diphosphate + Isopentenyl diphosphate -> Farnesyl diphosphate + Diphosphate | cytosol | 2.5.1.10 | WP_076731877.1 or WP_076734060.1 | -
OCTDPS: Octaprenyl pyrophosphate synthase | Farnesyl diphosphate + 5 Isopentenyl diphosphate -> All-trans-Octaprenyl diphosphate + 5 Diphosphate | cytosol | 2.5.1.90 | WP_076734060.1 | -
UDCPDPS: Undecaprenyl diphosphate synthase | Farnesyl diphosphate + 8 Isopentenyl diphosphate -> 8 Diphosphate + Undecaprenyl diphosphate | cytosol | 2.5.1, 2.5.1.31, 2.5.1. | WP_076732005.1 | -
LIPOCT: Lipoyl(octanoyl) transferase | H+ + Octanoyl-ACP (n-C8:0ACP) -> Acyl carrier protein + Octanoate (protein bound) | cytosol | - | WP_076732183.1 | -
LIPOS: Lipoate synthase | [4Fe-4S] iron-sulfur cluster + 2 S-Adenosyl-L-methionine + H+ + Nicotinamide adenine dinucleotide + Octanoate (protein bound) -> [2Fe-2S] iron-sulfur cluster + 2 5'-Deoxyadenosine + 2 Fe2+ + Lipoate (protein bound) + 2 L-Methionine + Nicotinamide adenine dinucleotide - reduced | cytosol | - | WP_076732088.1 | -
BTS5: Biotin synthase | [2Fe-2S] iron-sulfur cluster + S-Adenosyl-L-methionine + Dethiobiotin -> [2Fe-1S] desulfurated iron-sulfur cluster + Biotin + 5'-Deoxyadenosine + H+ + L-Methionine | cytosol | - | - | -
I2FE2SR: ISC [2Fe-2S] regeneration | [2Fe-1S] desulfurated iron-sulfur cluster + IscS with bound sulfur + IscU scaffold protein -> 4 H+ + IscS sulfur acceptor protein + IscU with bound [2Fe-2S] cluster | cytosol | - | - | -
ICYSDS: ISC Cysteine desulfuration | L-Cysteine + IscS sulfur acceptor protein -> L-Alanine + IscS with bound sulfur | cytosol | - | WP_076733093.1 | -
I2FE2SS2: ISC [2Fe-2S] Synthesis II | Flavin adenine dinucleotide reduced + 2 Fe2+ + 2 IscS with bound sulfur + IscU with bound [2Fe-2S] cluster -> Flavin adenine dinucleotide oxidized + 6 H+ + 2 IscS sulfur acceptor protein + IscU with two bound [2Fe-2S] clusters | cytosol | - | - | -
I4FE4SR: ISC [4Fe-4S] Reduction | Flavin adenine dinucleotide reduced + 2 H+ + IscU with two bound [2Fe-2S] clusters -> Flavin adenine dinucleotide oxidized + IscU with bound [4Fe-4S] cluster | cytosol | - | - | -
I4FE4ST: ISC [4Fe-4S] Transfer | 4 H+ + IscU with bound [4Fe-4S] cluster -> [4Fe-4S] iron-sulfur cluster + IscU scaffold protein | cytosol | - | - | -
I2FE2ST: ISC [2Fe-2S] Transfer | 4 H+ + IscU with bound [2Fe-2S] cluster -> [2Fe-2S] iron-sulfur cluster + IscU scaffold protein | cytosol | - | - | -
5DOAN: 5'-deoxyadenosine nuclosidase | 5'-Deoxyadenosine + H2O -> 5'-deoxyribose + Adenine | cytosol | - | - | -
FCLT: Ferrochelatase | Fe2+ + Protoporphyrin -> 2 H+ + Protoheme | cytosol | 4.99.1.1 | WP_076731653.1 | -
SHCHF: Sirohydrochlorin ferrochelatase | Fe2+ + Sirohydrochlorin -> 3 H+ + Siroheme | cytosol | 4.99.1.4 | WP_076734002.1 or WP_076734003.1 | -
MOHMT: 3-methyl-2-oxobutanoate hydroxymethyltransferase | 3-Methyl-2-oxobutanoate + H2O + 5,10-Methylenetetrahydrofolate -> 2-Dehydropantoate + 5,6,7,8-Tetrahydrofolate | cytosol | 2.1.2.11 | WP_076733249.1 | -
DPR: 2-dehydropantoate 2-reductase | 2-Dehydropantoate + H+ + Nicotinamide adenine dinucleotide phosphate - reduced -> Nicotinamide adenine dinucleotide phosphate + (R)-Pantoate | cytosol | 1.1.1.169 | WP_076734207.1 | -
NADDP: NAD diphosphatase | H2O + Nicotinamide adenine dinucleotide -> AMP + 2 H+ + NMN | cytosol | 3.6.1.9 | WP_076733560.1 | -
NMNAT: Nicotinamide-nucleotide adenylyltransferase | ATP + H+ + NMN -> Nicotinamide adenine dinucleotide + Diphosphate | cytosol | 2.7.7.18 | WP_076731778.1 or WP_076731793.1 | -
NADK: NAD kinase | ATP + Nicotinamide adenine dinucleotide -> ADP + H+ + Nicotinamide adenine dinucleotide phosphate | cytosol | 2.7.1.23 | WP_076732007.1 | -
NADS1: NAD synthase (nh3) | ATP + Deamino-NAD+ + Ammonium -> AMP + H+ + Nicotinamide adenine dinucleotide + Diphosphate | cytosol | 6.3.1.5 | WP_076732079.1 | -
NNAM: Nicotinamidase | H2O + Nicotinamide -> Nicotinate + Ammonium | cytosol | 3.5.1.19 | - | -
PPCDC: Phosphopantothenoylcysteine decarboxylase | N-((R)-4-Phosphopantothenoyl)-L-cysteine + H+ -> CO2 + Pantetheine 4'-phosphate | cytosol | 4.1.1.36 | WP_076733550.1 | -
PTPATi: Pantetheine-phosphate adenylyltransferase | ATP + H+ + Pantetheine 4'-phosphate -> Dephospho-CoA + Diphosphate | cytosol | 2.7.7.3 | WP_076732600.1 | -
DPCOAK: Dephospho-CoA kinase | ATP + Dephospho-CoA -> ADP + Coenzyme A + H+ | cytosol | 2.7.1.24 | WP_076733543.1 | -
PYDXK: Pyridoxal kinase | ATP + Pyridoxal -> ADP + H+ + Pyridoxal 5'-phosphate | cytosol | 2.7.1.35 | - | -
TMK: Thiamine kinase | ATP + Thiamin -> ADP + H+ + Thiamin monophosphate | cytosol | 2.7.1.89 | - | -
TMPK: Thiamine-phosphate kinase | ATP + Thiamin monophosphate -> ADP + Thiamine diphosphate | cytosol | 2.7.4.16 | WP_076731438.1 | -
CPPPGO: Coproporphyrinogen oxidase (O2 required) | Coproporphyrinogen III + 2 H+ + O2 -> 2 CO2 + 2 H2O + Protoporphyrinogen IX | cytosol | 1.3.3.3 | WP_076731645.1 or WP_076731946.1 | -
PPPGO: Protoporphyrinogen oxidase (aerobic) | 1.5 O2 + Protoporphyrinogen IX -> 3 H2O + Protoporphyrin | cytosol | 1.3.3.4 | WP_076731654.1 or WP_076733562.1 | -
G1SAT: Glutamate-1-semialdehyde aminotransferase | L-Glutamate 1-semialdehyde <-> 5-Amino-4-oxopentanoate | cytosol | 5.4.3.8 | WP_076732173.1 | -
PPBNGS: Porphobilinogen synthase | 2 5-Amino-4-oxopentanoate -> H+ + 2 H2O + Porphobilinogen | cytosol | 4.2.1.24 | WP_076731642.1 | -
HMBS: Hydroxymethylbilane synthase | H2O + 4 Porphobilinogen -> Hydroxymethylbilane + 4 Ammonium | cytosol | 4.3.1.8 | WP_076731649.1 | -
UPP3S: Uroporphyrinogen-III synthase | Hydroxymethylbilane -> H2O + Uroporphyrinogen III | cytosol | 4.2.1.75 | WP_076734003.1 | -
UPP3MT: Uroporphyrinogen methyltransferase | 2 S-Adenosyl-L-methionine + Uroporphyrinogen III -> 2 S-Adenosyl-L-homocysteine + Dihydrosirohydrochlorin + H+ | cytosol | 2.1.1.107 | WP_076734002.1 or WP_076734003.1 | -
SHCHD2: Sirohydrochlorin dehydrogenase (NAD) | Dihydrosirohydrochlorin + Nicotinamide adenine dinucleotide -> H+ + Nicotinamide adenine dinucleotide - reduced + Sirohydrochlorin | cytosol | 1.3.1.76 | WP_076734002.1 or WP_076734003.1 | -
UPPDC1: Uroporphyrinogen decarboxylase (uroporphyrinogen III) | 4 H+ + Uroporphyrinogen III -> 4 CO2 + Coproporphyrinogen III | cytosol | 4.1.1.37 | WP_076731648.1 | -
GLUTRR: Glutamyl-tRNA reductase | L-Glutamyl-tRNA(Glu) + H+ + Nicotinamide adenine dinucleotide phosphate - reduced -> L-Glutamate 1-semialdehyde + Nicotinamide adenine dinucleotide phosphate + TRNA (Glu) | cytosol | 1.2.1.70 | WP_076731650.1 | -
GLUTRS: Glutamyl-tRNA synthetase | ATP + L-Glutamate + TRNA (Glu) -> AMP + L-Glutamyl-tRNA(Glu) + Diphosphate | cytosol | 6.1.1.24 | WP_076731572.1 | -

Genes: WP_076732822.1, WP_076732821.1, WP_076733461.1, WP_076733574.1, WP_076732873.1, WP_076734044.1, WP_076734136.1, WP_076733565.1, WP_076731609.1, WP_076733699.1, WP_013869457.1, WP_076731645.1, WP_076731946.1, WP_076733393.1, WP_076734096.1, WP_076732208.1, WP_076733335.1, WP_076731581.1, WP_076732886.1, WP_076732254.1, WP_076731877.1, WP_076734060.1, WP_076733409.1, WP_076733612.1, WP_076732590.1, WP_076733543.1, WP_076734207.1, WP_076731867.1, WP_076732087.1, WP_076733132.1, WP_076731653.1, WP_076733400.1, WP_076731842.1, WP_076733948.1, WP_076732173.1, WP_076733779.1, WP_076732330.1, WP_076731650.1, WP_076731572.1, WP_076731629.1, WP_076732865.1, WP_076733152.1, WP_076733157.1, WP_076732216.1, WP_076731649.1, WP_076733341.1, WP_076733093.1, WP_076733071.1, WP_076733790.1, WP_076732183.1, WP_076732088.1, WP_076733249.1, WP_076733560.1, WP_076732007.1, WP_076732079.1, WP_076731778.1, WP_076731793.1, WP_076732708.1, WP_076733336.1, WP_076731726.1, WP_076732771.1, WP_076732825.1, WP_076731610.1, WP_076732009.1, WP_076731835.1, WP_076733678.1, WP_076734186.1, WP_076731642.1, WP_076733550.1, WP_076731654.1, WP_076733562.1, WP_076732600.1, WP_076733340.1, WP_076734002.1, WP_076734003.1, WP_076733332.1, WP_076733334.1, WP_076731438.1, WP_076732005.1, WP_076731648.1